Phospholipid biosynthesis in Thermochromatium tepidum ATCC 43061

Genome GCF_009664085.1 (Gammaproteobacteria); 6 of 8 orthologous groups present.

- PlsC, 1-acyl-sn-glycerol-3-phosphate acyltransferase (COG0204; EC 2.3.1.51): E6P07_RS09240 (WP_153975335.1, 260 aa), E6P07_RS10020 (WP_153975477.1, 235 aa), E6P07_RS10400 (WP_153975545.1, 277 aa)
- CdsA, CDP-diglyceride synthetase (COG0575; EC 2.7.7.41): E6P07_RS00080 (WP_170286773.1, 281 aa)
- Psd, Phosphatidylserine decarboxylase (COG0688; EC 4.1.1.65): E6P07_RS05440 (WP_153974673.1, 292 aa)
- PgsA, Phosphatidylglycerophosphate synthase (COG0558; EC 2.7.8.5): E6P07_RS06350 (WP_153974834.1, 194 aa), E6P07_RS08575 (WP_153976187.1, 185 aa)
- PgpA, Phosphatidylglycerophosphatase A (COG1267; EC 3.1.3.27): E6P07_RS01665 (WP_153974008.1, 174 aa)
- PgpB, Membrane-associated phospholipid phosphatase (COG0671; EC 3.1.3.27): E6P07_RS10410 (WP_153975547.1, 182 aa)
Not found in this genome: PlsB (COG2937), Cls (COG1502)
